L-threonine degradation via propanoate pathway in Oceanobacillus sojae

Class: Amino-acid degradation. Proteins placed by automatic annotation (unreviewed entries).

Sub-pathway: propanoate from L-threonine
Step 1 of 4: threonine ammonia-lyase (EC 4.3.1.19). Genes: OSO01_23650 (A0A511ZJL5)
  L-threonine = 2-oxobutanoate + NH4(+) [RHEA:22108]
